Butanoate metabolism in Parvibaculum lavamentivorans DS 1
Subsystem of EMBL GEMs Parvibaculum lavamentivorans DS 1, a genome-scale metabolic model of Parvibaculum lavamentivorans DS 1. It holds 5 reactions and 3 genes.
The model file names no subsystems; reactions are grouped by the subsystem or pathway that their identifiers have in BiGG, VMH, KEGG or MetaCyc, so a group may be only a fragment of its pathway.

1. Acetoin dehydrogenase (ACTD), EC 1.1.1.303
   Nicotinamide adenine dinucleotide + R Acetoin → H+ + Nicotinamide adenine dinucleotide - reduced + Diacetyl  (cytosol)
   Genes: WP_012110681.1

2. Acetoin dehydrogenase (ACTDa)
   Nicotinamide adenine dinucleotide phosphate + R Acetoin → H+ + Nicotinamide adenine dinucleotide phosphate - reduced + Diacetyl  (cytosol)
   Genes: WP_012110681.1

3. Butyrate kinase (BUTKr), EC 2.7.2.7
   ATP + Butyrate (n-C4:0) → ADP + Butanoyl phosphate  (cytosol)

4. Phosphate butyryltransferase (PBUTT), EC 2.3.1.19
   Butanoyl-CoA + Phosphate ⇌ Coenzyme A + Butanoyl phosphate  (cytosol)
   Genes: WP_012112363.1

5. HCO3 equilibration reaction (HCO3E), EC 4.2.1.1
   CO2 + H2O ⇌ H+ + Bicarbonate  (cytosol)
   Genes: WP_083762602.1 (can also be spontaneous)